Acetoin degradation in Meiothermus ruber DSM 1279

Class: Ketone degradation. Proteins placed by automatic annotation (unreviewed entries).

Other members. Genes: Mrub_0834 (D3PPX3)
